A KEGG organism pathway
Organism: Daphnia pulicaria (Eukaryotes > Animals > other Arthropods > Crustaceans)
Projected from a reference pathway through KEGG orthologs, so not all of it need apply to this organism.

[Reaction sequence 1]
1. L-Glutamate => 4-Aminobutanoate. L-Glutamate <=> 4-Aminobutanoate + CO2 (R00261, EC 4.1.1.15). Catalysed by glutamate decarboxylase: Gad1 (124315279).
2. 4-Aminobutanoate <=> Succinate semialdehyde. 4-Aminobutanoate + 2-Oxoglutarate <=> Succinate semialdehyde + L-Glutamate (R01648, EC 2.6.1.19). Catalysed by 4-aminobutyrate aminotransferase / (S)-3-amino-2-methylpropionate transaminase: 124326158, 124326176, 124338245.
3. Succinate semialdehyde => Succinate. Succinate semialdehyde + NAD+ + H2O <=> Succinate + NADH + H+ (R00713, EC 1.2.1.24). Catalysed by succinate-semialdehyde dehydrogenase: 124337015.

[Further reactions]
L-Glutamate <=> Ammonia + 2-Oxoglutarate. L-Glutamate + NAD+ + H2O <=> 2-Oxoglutarate + Ammonia + NADH + H+ (R00243, EC 1.4.1.3). Catalysed by glutamate dehydrogenase (NAD(P)+): Gdh (124348941).
L-Glutamine + 2-Oxoglutarate => L-Glutamate. 2 L-Glutamate + NAD+ <=> L-Glutamine + 2-Oxoglutarate + NADH + H+ (R00093, EC 1.4.1.14). Catalysed by glutamate synthase (NADH): 124316122.
L-Glutamate <=> Ammonia + 2-Oxoglutarate. L-Glutamate + NADP+ + H2O <=> 2-Oxoglutarate + Ammonia + NADPH + H+ (R00248, EC 1.4.1.3). Catalysed by glutamate dehydrogenase (NAD(P)+): Gdh.
L-Glutamate => L-Glutamine. ATP + L-Glutamate + Ammonia <=> ADP + Orthophosphate + L-Glutamine (R00253, EC 6.3.1.2). Catalysed by glutamine synthetase: 124329147.
L-Glutamine => Ammonia + L-Glutamate. L-Glutamine + H2O <=> L-Glutamate + Ammonia (R00256, EC 3.5.1.2, 6.3.5.5). Catalysed by glutaminase: GLS (124337471); carbamoyl-phosphate synthase / aspartate carbamoyltransferase / dihydroorotase: rudimentary (124326971).
L-Glutamine => Carbamoyl phosphate. 2 ATP + L-Glutamine + HCO3- + H2O <=> 2 ADP + Orthophosphate + L-Glutamate + Carbamoyl phosphate (R00575, EC 6.3.5.5). Catalysed by carbamoyl-phosphate synthase / aspartate carbamoyltransferase / dihydroorotase: rudimentary.
2-Oxoglutaramate => 2-Oxoglutarate. 2-Oxoglutaramate + H2O <=> 2-Oxoglutarate + Ammonia (R00269, EC 3.5.1.3). Catalysed by omega-amidase: 124349299.
L-Glutamine => D-Glucosamine 6-phosphate. L-Glutamine + D-Fructose 6-phosphate <=> L-Glutamate + D-Glucosamine 6-phosphate (R00768, EC 2.6.1.16). Catalysed by glutamine---fructose-6-phosphate transaminase (isomerizing): 124336123.
(S)-1-Pyrroline-5-carboxylate <=> L-Glutamate. (S)-1-Pyrroline-5-carboxylate + NAD+ + 2 H2O <=> L-Glutamate + NADH + H+ (R00707, EC 1.2.1.88). Catalysed by 1-pyrroline-5-carboxylate dehydrogenase: P5CDh1 (124343213).
(S)-1-Pyrroline-5-carboxylate <=> L-Glutamate. (S)-1-Pyrroline-5-carboxylate + NADP+ + 2 H2O <=> L-Glutamate + NADPH + H+ (R00708, EC 1.2.1.88). Catalysed by 1-pyrroline-5-carboxylate dehydrogenase: P5CDh1.
L-Alanine <=> Pyruvate. L-Alanine + 2-Oxoglutarate <=> Pyruvate + L-Glutamate (R00258, EC 2.6.1.2). Catalysed by alanine transaminase: 124344138.
L-Alanine => Pyruvate. L-Alanine + Glyoxylate <=> Pyruvate + Glycine (R00369, EC 2.6.1.44). Catalysed by alanine-glyoxylate transaminase / (R)-3-amino-2-methylpropionate-pyruvate transaminase: 124312112; alanine-glyoxylate transaminase / serine-glyoxylate transaminase / serine-pyruvate transaminase: Agxt (124341773).
2-Oxosuccinamate => Oxaloacetate. 2-Oxosuccinamate + H2O <=> Oxaloacetate + Ammonia (R00348, EC 3.5.1.3). Catalysed by omega-amidase: 124349299.
L-Aspartate <=> Oxaloacetate. L-Aspartate + 2-Oxoglutarate <=> Oxaloacetate + L-Glutamate (R00355, EC 2.6.1.1). Catalysed by aspartate aminotransferase, cytoplasmic: Got1 (124341700); aspartate aminotransferase, mitochondrial: Got2 (124336241).
D-Aspartate => Oxaloacetate. D-Aspartate + H2O + Oxygen <=> Oxaloacetate + Ammonia + Hydrogen peroxide (R00359, EC 1.4.3.1). Catalysed by D-aspartate oxidase: Daao1 (124343559).
L-Asparagine => L-Aspartate. L-Asparagine + H2O <=> L-Aspartate + Ammonia (R00485, EC 3.5.1.1). Catalysed by L-asparaginase / beta-aspartyl-peptidase: 124314194, 124327232.
L-Aspartate => N6-(1,2-Dicarboxyethyl)-AMP. GTP + IMP + L-Aspartate <=> GDP + Orthophosphate + N6-(1,2-Dicarboxyethyl)-AMP (R01135, EC 6.3.4.4). Catalysed by adenylosuccinate synthase: Adss (124342418).
N6-(1,2-Dicarboxyethyl)-AMP => Fumarate. N6-(1,2-Dicarboxyethyl)-AMP <=> Fumarate + AMP (R01083, EC 4.3.2.2). Catalysed by adenylosuccinate lyase: Adsl (124349264).
L-Aspartate => N-Carbamoyl-L-aspartate. Carbamoyl phosphate + L-Aspartate <=> Orthophosphate + N-Carbamoyl-L-aspartate (R01397, EC 2.1.3.2). Catalysed by carbamoyl-phosphate synthase / aspartate carbamoyltransferase / dihydroorotase: rudimentary.
L-Aspartate => N-(L-Arginino)succinate. ATP + L-Citrulline + L-Aspartate <=> AMP + Diphosphate + N-(L-Arginino)succinate (R01954, EC 6.3.4.5). Catalysed by argininosuccinate synthase: Ass (124327184).
N-(L-Arginino)succinate => Fumarate. N-(L-Arginino)succinate <=> Fumarate + L-Arginine (R01086, EC 4.3.2.1). Catalysed by argininosuccinate lyase: Argl (124342700).
N-Acetylaspartylglutamate => N-Acetyl-L-aspartate. N-Acetylaspartylglutamate + H2O <=> N-Acetyl-L-aspartate + L-Glutamate (R10687, EC 3.4.17.21). Catalysed by glutamate carboxypeptidase II (folate hydrolase 1): 124345450.
N-Acetylaspartylglutamylglutamate => N-Acetylaspartylglutamate. N-Acetylaspartylglutamylglutamate + H2O <=> N-Acetylaspartylglutamate + L-Glutamate (R10688, EC 3.4.17.21). Catalysed by glutamate carboxypeptidase II (folate hydrolase 1): 124345450.

The pathway described above: Alanine, aspartate and glutamate metabolism - Daphnia pulicaria
KEGG pathway dpz00250
Class: Metabolism > Amino acid metabolism

[Modules complete in this genome]
GABA (gamma-Aminobutyrate) shunt (M00027)
